MapMan bin: Cell cycle organisation > mitosis and meiosis > metaphase to anaphase transition > Anaphase-Promoting Complex/Cyclosome (APC/C)-dependent ubiquitination > APC/C E3 ubiquitin protein ligase complex > catalytic core subcomplex > component APC10
Species: Aquilegia oxysepala
Database: MapMan bin assignment (PLAZA 5.0)
Identifier: 13.3.3.1.1.3.2
Parent bin: Cell cycle organisation > mitosis and meiosis > metaphase to anaphase transition > Anaphase-Promoting Complex/Cyclosome (APC/C)-dependent ubiquitination > APC/C E3 ubiquitin protein ligase complex > catalytic core subcomplex

Genes assigned to this bin (1):
- Aqoxy6G01133
